Phospholipid biosynthesis in Pragia fontium 24613

Genome GCF_001026985.1 (Gammaproteobacteria); 8 of 8 orthologous groups present.

- PlsB, Glycerol-3-phosphate O-acyltransferase (COG2937; EC 2.3.1.15): QQ39_RS15730 (WP_047782058.1, 817 aa)
  sn-glycerol 3-phosphate + an acyl-CoA = a 1-acyl-sn-glycero-3-phosphate + CoA
- PlsC, 1-acyl-sn-glycerol-3-phosphate acyltransferase (COG0204; EC 2.3.1.51): QQ39_RS00315 (WP_047779456.1, 271 aa), QQ39_RS00650 (WP_047779514.1, 301 aa), QQ39_RS06945 (WP_047780590.1, 212 aa), QQ39_RS14295 (WP_047781822.1, 718 aa), QQ39_RS14645 (WP_047781883.1, 246 aa)
  a 1-acyl-sn-glycero-3-phosphate + an acyl-CoA = a 1,2-diacyl-sn-glycero-3-phosphate + CoA
- CdsA, CDP-diglyceride synthetase (COG0575; EC 2.7.7.41): QQ39_RS14010 (WP_047781776.1, 283 aa)
  a 1,2-diacyl-sn-glycero-3-phosphate + CTP + H(+) = a CDP-1,2-diacyl-sn-glycerol + diphosphate
- Cls, Phosphatidylserine/phosphatidylglycerophosphate/cardiolipin synthase (COG1502; EC 2.7.8.8): QQ39_RS07280 (WP_047780646.1, 817 aa), QQ39_RS11150 (WP_047781305.1, 486 aa), QQ39_RS11645 (WP_047781387.1, 227 aa), QQ39_RS13805 (WP_047781741.1, 451 aa)
  a CDP-1,2-diacyl-sn-glycerol + L-serine = a 1,2-diacyl-sn-glycero-3-phospho-L-serine + CMP + H(+)
- Psd, Phosphatidylserine decarboxylase (COG0688; EC 4.1.1.65): QQ39_RS02020 (WP_047782446.1, 286 aa)
  a 1,2-diacyl-sn-glycero-3-phospho-L-serine + H(+) = a 1,2-diacyl-sn-glycero-3-phosphoethanolamine + CO2
- PgsA, Phosphatidylglycerophosphate synthase (COG0558; EC 2.7.8.5): QQ39_RS06935 (WP_047780588.1, 200 aa), QQ39_RS07830 (WP_047780742.1, 182 aa)
  a CDP-1,2-diacyl-sn-glycerol + sn-glycerol 3-phosphate = a 1,2-diacyl-sn-glycero-3-phospho-(1'-sn-glycero-3'-phosphate) + CMP + H(+)
- PgpA, Phosphatidylglycerophosphatase A (COG1267; EC 3.1.3.27): QQ39_RS03600 (WP_047782489.1, 159 aa)
  a 1,2-diacyl-sn-glycero-3-phospho-(1'-sn-glycero-3'-phosphate) + H2O = a 1,2-diacyl-sn-glycero-3-phospho-(1'-sn-glycerol) + phosphate
- PgpB, Membrane-associated phospholipid phosphatase (COG0671; EC 3.1.3.27): QQ39_RS02800 (WP_047779883.1, 195 aa), QQ39_RS08230 (WP_047780815.1, 252 aa)
  a 1,2-diacyl-sn-glycero-3-phospho-(1'-sn-glycero-3'-phosphate) + H2O = a 1,2-diacyl-sn-glycero-3-phospho-(1'-sn-glycerol) + phosphate
